One subsystem of AGORA2 Oceanobacillus caeni HM6, a genome-scale metabolic model of Oceanobacillus caeni HM6, version 2.01: 9 reactions and 12 genes.
Reactions are grouped by the subsystem they have in other AGORA2 strains.

reaction | equation | compartment | EC | gene rule | PMID
Alanine dehydrogenase (EC 1.4.1.1) | L-alanine + H2O + NAD+ <=> H+ + NADH + Ammonium + Pyruvate | cytoplasm | 1.4.1.1 | AFL42_RS05520 | -
Alanine Racemase | L-alanine <=> D-alanine | cytoplasm | 5.1.1.1 | AFL42_RS10590 or AFL42_RS16130 | -
D-alanine--D-alanine ligase (EC 6.3.2.4) | 2 D-alanine + ATP => ADP + D-Alanyl-D-alanine + H+ + phosphate | cytoplasm | 6.3.2.4 | - | -
D-Amino acid dehydrogenase | D-alanine + FAD + H2O => FADH2 + Ammonium + Pyruvate | cytoplasm | 1.4.99.1 | AFL42_RS03560 | -
L-Asparagine Amidohydrolase / Cyanoamino Acid Metabolism / Nitrogen Metabolism Ec:3.5.1.1 Ec:3.5.1.38 | L-asparagine + H2O => L-aspartate + Ammonium | cytoplasm | 3.5.1.38 | AFL42_RS15370 | -
Argininosuccinate Synthase | L-aspartate + ATP + L-citrulline => AMP + N(omega)-(L-Arginino)succinate + H+ + Diphosphate | cytoplasm | 6.3.4.5 | AFL42_RS05840 | -
Argininosuccinate Lyase | N(omega)-(L-Arginino)succinate <=> L-arginine + Fumarate | cytoplasm | 4.3.2.1 | AFL42_RS05845 | -
L-aspartase | L-aspartate => Fumarate + Ammonium | cytoplasm | 4.3.1.1 | AFL42_RS16900 | -
Aspartate Transaminase | 2-Oxoglutarate + L-aspartate <=> L-glutamate + Oxaloacetate | cytoplasm | 2.6.1.1 | AFL42_RS13550 or AFL42_RS07485 or AFL42_RS09405 or AFL42_RS01270 | -

Genes: AFL42_RS05520, AFL42_RS10590, AFL42_RS16130, AFL42_RS05845, AFL42_RS05840, AFL42_RS16900, AFL42_RS13550, AFL42_RS07485, AFL42_RS09405, AFL42_RS01270, AFL42_RS03560, AFL42_RS15370

Subsystem: Alanine and aspartate metabolism